Fatty acid biosynthesis in Chryseobacterium elymi

Class: Lipid metabolism. Proteins placed by automatic annotation (unreviewed entries).

Member: beta-ketoacyl-[acyl-carrier-protein] synthase III (EC 2.3.1.180). Genes: fabH (DRF60_06860, A0A3D9DNQ6)
  malonyl-[ACP] + acetyl-CoA + H(+) = 3-oxobutanoyl-[ACP] + CO2 + CoA [RHEA:12080]
Member: 3-oxoacyl-[acyl-carrier-protein] reductase (EC 1.1.1.100). Genes: fabG (DRF60_02195, A0A3D9DRI6)
  a (3R)-hydroxyacyl-[ACP] + NADP(+) = a 3-oxoacyl-[ACP] + NADPH + H(+) [RHEA:17397]
Member: beta-ketoacyl-[acyl-carrier-protein] synthase I (EC 2.3.1.41); beta-ketoacyl-[acyl-carrier-protein] synthase II (EC 2.3.1.179). Genes: fabF (DRF60_11970, A0A3D9DGJ2), fabF (DRF60_00960, A0A3D9DQQ0)
  a fatty acyl-[ACP] + malonyl-[ACP] + H(+) = a 3-oxoacyl-[ACP] + holo-[ACP] + CO2 [RHEA:22836]
  (9Z)-hexadecenoyl-[ACP] + malonyl-[ACP] + H(+) = 3-oxo-(11Z)-octadecenoyl-[ACP] + holo-[ACP] + CO2 [RHEA:55040]
Other members. Genes: DRF60_18350 (A0A3D9D7W6), acpP (DRF60_11975, A0A3D9DH14)
